IMP biosynthesis via de novo pathway in Achromobacter spanius

Class: Purine metabolism. Proteins placed by automatic annotation (unreviewed entries).

Sub-pathway: IMP from 5-formamido-1-(5-phospho-D-ribosyl)imidazole-4-carboxamide
Step 1 of 1: IMP cyclohydrolase (EC 3.5.4.10); phosphoribosylaminoimidazolecarboxamide formyltransferase (EC 2.1.2.3). Genes: purH (CLM73_04870, A0A2S0I382)
  IMP + H2O = 5-formamido-1-(5-phospho-D-ribosyl)imidazole-4-carboxamide [RHEA:18445]
  (6R)-10-formyltetrahydrofolate + 5-amino-1-(5-phospho-beta-D-ribosyl)imidazole-4-carboxamide = 5-formamido-1-(5-phospho-D-ribosyl)imidazole-4-carboxamide + (6S)-5,6,7,8-tetrahydrofolate [RHEA:22192]

Sub-pathway: N(1)-(5-phospho-D-ribosyl)glycinamide from 5-phospho-alpha-D-ribose 1-diphosphate
Step 1 of 2: amidophosphoribosyltransferase (EC 2.4.2.14). Genes: purF (CLM73_11425, A0A2S0I799)
  5-phospho-beta-D-ribosylamine + L-glutamate + diphosphate = 5-phospho-alpha-D-ribose 1-diphosphate + L-glutamine + H2O [RHEA:14905]
Step 2 of 2: phosphoribosylamine--glycine ligase (EC 6.3.4.13). Genes: purD (CLM73_08785, A0A2S0I585)
  5-phospho-beta-D-ribosylamine + glycine + ATP = N(1)-(5-phospho-beta-D-ribosyl)glycinamide + ADP + phosphate + H(+) [RHEA:17453]

Sub-pathway: N(2)-formyl-N(1)-(5-phospho-D-ribosyl)glycinamide from N(1)-(5-phospho-D-ribosyl)glycinamide (10-formyl THF route)
Step 1 of 1: phosphoribosylglycinamide formyltransferase 1 (EC 2.1.2.2). Genes: purN (CLM73_17050, A0A2S0IGB5)
  N(1)-(5-phospho-beta-D-ribosyl)glycinamide + (6R)-10-formyltetrahydrofolate = N(2)-formyl-N(1)-(5-phospho-beta-D-ribosyl)glycinamide + (6S)-5,6,7,8-tetrahydrofolate + H(+) [RHEA:15053]

Sub-pathway: N(2)-formyl-N(1)-(5-phospho-D-ribosyl)glycinamide from N(1)-(5-phospho-D-ribosyl)glycinamide (formate route)
Step 1 of 1: phosphoribosylglycinamide formyltransferase 2 (EC 6.3.1.21). Genes: purT (CLM73_27170, A0A2S0IGZ0)
  N(1)-(5-phospho-beta-D-ribosyl)glycinamide + formate + ATP = N(2)-formyl-N(1)-(5-phospho-beta-D-ribosyl)glycinamide + ADP + phosphate + H(+) [RHEA:24829]

Sub-pathway: 5-amino-1-(5-phospho-D-ribosyl)imidazole from N(2)-formyl-N(1)-(5-phospho-D-ribosyl)glycinamide
Step 1 of 2: phosphoribosylformylglycinamidine synthase (EC 6.3.5.3). Genes: purL (CLM73_16445, A0A2S0I969)
  N(2)-formyl-N(1)-(5-phospho-beta-D-ribosyl)glycinamide + L-glutamine + ATP + H2O = 2-formamido-N(1)-(5-O-phospho-beta-D-ribosyl)acetamidine + L-glutamate + ADP + phosphate + H(+) [RHEA:17129]
Step 2 of 2: phosphoribosylformylglycinamidine cyclo-ligase (EC 6.3.3.1). Genes: purM (CLM73_04460, A0A2S0I309)
  2-formamido-N(1)-(5-O-phospho-beta-D-ribosyl)acetamidine + ATP = 5-amino-1-(5-phospho-beta-D-ribosyl)imidazole + ADP + phosphate + H(+) [RHEA:23032]

Sub-pathway: 5-amino-1-(5-phospho-D-ribosyl)imidazole-4-carboxylate from 5-amino-1-(5-phospho-D-ribosyl)imidazole (N5-CAIR route)
Step 1 of 2: 5-(carboxyamino)imidazole ribonucleotide synthase (EC 6.3.4.18). Genes: purK (CLM73_21575, A0A2S0IC00)
  5-amino-1-(5-phospho-beta-D-ribosyl)imidazole + hydrogencarbonate + ATP = 5-carboxyamino-1-(5-phospho-D-ribosyl)imidazole + ADP + phosphate + 2 H(+) [RHEA:19317]
Step 2 of 2: 5-(carboxyamino)imidazole ribonucleotide mutase (EC 5.4.99.18). Genes: purE (CLM73_21580, A0A2S0IGI7)
  5-carboxyamino-1-(5-phospho-D-ribosyl)imidazole + H(+) = 5-amino-1-(5-phospho-D-ribosyl)imidazole-4-carboxylate [RHEA:13193]

Sub-pathway: 5-amino-1-(5-phospho-D-ribosyl)imidazole-4-carboxamide from 5-amino-1-(5-phospho-D-ribosyl)imidazole-4-carboxylate
Step 1 of 2: phosphoribosylaminoimidazolesuccinocarboxamide synthase (EC 6.3.2.6). Genes: purC (CLM73_21590, A0A2S0IBT3)
  5-amino-1-(5-phospho-D-ribosyl)imidazole-4-carboxylate + L-aspartate + ATP = (2S)-2-[5-amino-1-(5-phospho-beta-D-ribosyl)imidazole-4-carboxamido]succinate + ADP + phosphate + 2 H(+) [RHEA:22628]
Step 2 of 2: adenylosuccinate lyase (EC 4.3.2.2). Genes: CLM73_08215 (A0A2S0I4Z0)
  N(6)-(1,2-dicarboxyethyl)-AMP = fumarate + AMP [RHEA:16853]
  (2S)-2-[5-amino-1-(5-phospho-beta-D-ribosyl)imidazole-4-carboxamido]succinate = 5-amino-1-(5-phospho-beta-D-ribosyl)imidazole-4-carboxamide + fumarate [RHEA:23920]

Sub-pathway: formate from 10-formyl-5,6,7,8-tetrahydrofolate
Step 1 of 1: formyltetrahydrofolate deformylase (EC 3.5.1.10). Genes: purU (CLM73_04540, A0A2S0I349)
  (6R)-10-formyltetrahydrofolate + H2O = (6S)-5,6,7,8-tetrahydrofolate + formate + H(+) [RHEA:19833]
